Organism: Glycine max
Source: MapMan bin assignment (MapMan store resource 533)

Genes assigned to this bin (2):
- LOC100795319
- LOC102667044

MapMan bin: Cell division > asymmetric cell division > polarity scaffold protein (POLAR)
Identifier: 13.8.6
Parent bin: Cell division > asymmetric cell division
